Pathway: Lysine biosynthesis - Auxenochlorella protothecoides
KEGG pathway apro00300
Organism: Auxenochlorella protothecoides (Eukaryotes > Plants > Green algae > Trebouxiophyceae)
Genes are placed on KEGG's reference pathway by orthology. The organism may not use every step.
Class: Metabolism > Amino acid metabolism

Lysine biosynthesis, DAP aminotransferase pathway, aspartate => lysine (module M00527, complete in this genome):
(1) L-Aspartate => 4-Phospho-L-aspartate. ATP + L-Aspartate <=> ADP + 4-Phospho-L-aspartate (R00480, EC 2.7.2.4). Catalysed by aspartate kinase: F751_2085; bifunctional aspartokinase / homoserine dehydrogenase 1: F751_0982.
(2) 4-Phospho-L-aspartate => L-Aspartate 4-semialdehyde. L-Aspartate 4-semialdehyde + Orthophosphate + NADP+ <=> 4-Phospho-L-aspartate + NADPH + H+ (R02291, EC 1.2.1.11). Catalysed by aspartate-semialdehyde dehydrogenase: F751_3232.
(3) L-Aspartate 4-semialdehyde => (2S,4S)-4-Hydroxy-2,3,4,5-tetrahydrodipicolinate. L-Aspartate 4-semialdehyde + Pyruvate <=> (2S,4S)-4-Hydroxy-2,3,4,5-tetrahydrodipicolinate + H2O (R10147, EC 4.3.3.7). Catalysed by 4-hydroxy-tetrahydrodipicolinate synthase: F751_6110.
(4) (2S,4S)-4-Hydroxy-2,3,4,5-tetrahydrodipicolinate => 2,3,4,5-Tetrahydrodipicolinate. 2,3,4,5-Tetrahydrodipicolinate + NAD+ + H2O <=> (2S,4S)-4-Hydroxy-2,3,4,5-tetrahydrodipicolinate + NADH + H+ (R04198, EC 1.17.1.8). Catalysed by 4-hydroxy-tetrahydrodipicolinate reductase: F751_1450. Alternatively: 2,3,4,5-Tetrahydrodipicolinate + NADP+ + H2O <=> (2S,4S)-4-Hydroxy-2,3,4,5-tetrahydrodipicolinate + NADPH + H+ (R04199, EC 1.17.1.8). Catalysed by 4-hydroxy-tetrahydrodipicolinate reductase: F751_1450.
(5) 2,3,4,5-Tetrahydrodipicolinate <=> LL-2,6-Diaminoheptanedioate. LL-2,6-Diaminoheptanedioate + 2-Oxoglutarate <=> 2,3,4,5-Tetrahydrodipicolinate + L-Glutamate + H2O (R07613, EC 2.6.1.83). Catalysed by LL-diaminopimelate aminotransferase: F751_2584.
(6) LL-2,6-Diaminoheptanedioate <=> meso-2,6-Diaminoheptanedioate (R02735, EC 5.1.1.7). Catalysed by diaminopimelate epimerase: F751_4193.
(7) meso-2,6-Diaminoheptanedioate => L-Lysine. meso-2,6-Diaminoheptanedioate <=> L-Lysine + CO2 (R00451, EC 4.1.1.20). Catalysed by diaminopimelate decarboxylase: F751_5678.

Further reactions:
2-Oxoadipate <=> L-2-Aminoadipate. L-2-Aminoadipate + 2-Oxoglutarate <=> 2-Oxoadipate + L-Glutamate (R01939, EC 2.6.1.39). Catalysed by kynurenine/2-aminoadipate aminotransferase: F751_0981.
L-Homoserine <=> L-Aspartate 4-semialdehyde. L-Homoserine + NAD+ <=> L-Aspartate 4-semialdehyde + NADH + H+ (R01773, EC 1.1.1.3). Catalysed by homoserine dehydrogenase: F751_4297; bifunctional aspartokinase / homoserine dehydrogenase 1: F751_0982.
L-Homoserine <=> L-Aspartate 4-semialdehyde. L-Homoserine + NADP+ <=> L-Aspartate 4-semialdehyde + NADPH + H+ (R01775, EC 1.1.1.3). Catalysed by homoserine dehydrogenase: F751_4297; bifunctional aspartokinase / homoserine dehydrogenase 1: F751_0982.

Compounds on the reference map, across all species:
Acetyl-CoA; 2-Oxoglutarate; L-Lysine; L-Aspartate; L-Homoserine; 2-Oxoadipate; L-Aspartate 4-semialdehyde; N6-(L-1,3-Dicarboxypropyl)-L-lysine; LL-2,6-Diaminoheptanedioate; meso-2,6-Diaminoheptanedioate; L-2-Aminoadipate; (R)-2-Hydroxybutane-1,2,4-tricarboxylate; 4-Phospho-L-aspartate; L-2-Amino-6-oxoheptanedioate; 2,3,4,5-Tetrahydrodipicolinate; (Z)-But-1-ene-1,2,4-tricarboxylate; L-2-Aminoadipate 6-semialdehyde; N6-Acetyl-LL-2,6-diaminoheptanedioate; N-Succinyl-LL-2,6-diaminoheptanedioate; N-Succinyl-2-L-amino-6-oxoheptanedioate; UDP-N-acetylmuramoyl-L-alanyl-gamma-D-glutamyl-meso-2,6-diaminopimelate; UDP-N-acetylmuramoyl-L-alanyl-D-glutamyl-6-carboxy-L-lysyl-D-alanyl-D-alanine; alpha-Aminoadipoyl-S-acyl enzyme; N-Acetyl-L-2-amino-6-oxopimelate; L-2-Aminoadipate adenylate; Homoisocitrate; L-Pyrrolysine; LysW-gamma-L-alpha-aminoadipate; LysW-gamma-L-alpha-aminoadipyl 6-phosphate; LysW-gamma-L-alpha-aminoadipate 6-semialdehyde; LysW-gamma-L-lysine; (2S,4S)-4-Hydroxy-2,3,4,5-tetrahydrodipicolinate; (2R,3R)-3-Methylornithine; (2R,3R)-3-Methylornithinyl-N6-lysine; (2R,3R)-3-Methylglutamyl-5-semialdehyde-N6-lysine

Modules complete in this genome:
Lysine biosynthesis, DAP aminotransferase pathway, aspartate => lysine (M00527)

Related pathways:
Glycolysis / Gluconeogenesis; Citrate cycle (TCA cycle); Alanine, aspartate and glutamate metabolism; Glycine, serine and threonine metabolism; Lysine degradation; Pyruvate metabolism; Tropane, piperidine and pyridine alkaloid biosynthesis
